# RNA processing > RNA export > receptor-mediated nuclear transport > RNA Cap-Binding Complex (CBC)

Organism: Physcomitrium patens
Source: MapMan bin assignment (MapMan store resource 542)

RNA processing > RNA export > receptor-mediated nuclear transport > RNA Cap-Binding Complex (CBC) > component CBP80 (2):
- pp3c5_6600v3.1
- pp3c6_18600v3.1

RNA processing > RNA export > receptor-mediated nuclear transport > RNA Cap-Binding Complex (CBC) > component CBP20 (1):
- pp3c17_11470v3.1

Identifier: 16.3.1.3
Parent bin: RNA processing > RNA export > receptor-mediated nuclear transport
Child terms with annotated genes: RNA processing > RNA export > receptor-mediated nuclear transport > RNA Cap-Binding Complex (CBC) > component CBP80 (2); RNA processing > RNA export > receptor-mediated nuclear transport > RNA Cap-Binding Complex (CBC) > component CBP20 (1)
